Protein biosynthesis > aminoacyl-tRNA synthetase activities > alanine-tRNA ligase
Oryza alta, MapMan bin assignment (PLAZA 5.0)

Identifier: 17.2.1
Parent bin: Protein biosynthesis > aminoacyl-tRNA synthetase activities

Genes assigned to this bin (3):
- GWHGAZTO007534
- GWHGAZTO037800
- GWHGAZTO086629
